Organism: Arundinibacter roseus. Proteins placed by automatic annotation (unreviewed entries).

Member: anhydro-N-acetylmuramic acid kinase (EC 2.7.1.170). Genes: anmK (EZE20_15500, A0A4R4KB71)
  1,6-anhydro-N-acetyl-beta-muramate + ATP + H2O = N-acetyl-D-muramate 6-phosphate + ADP + H(+) [RHEA:24952]

Pathway: 1,6-anhydro-N-acetylmuramate degradation (amino-sugar metabolism) in Arundinibacter roseus.
